phytochromobilin biosynthesis

Organism: Malus domestica
Source: MdomesticaCyc enzyme list, placed on PMN pathways by enzyme name (computationally predicted pathway/genome database)

Identifier: PWY-7170
Pathway class: Cofactor, Carrier, and Vitamin Biosynthesis
Linked pathways: protoheme -> heme b biosynthesis I (aerobic)
Evidence in the reference record: experimental
References: PMID 16428602

Summary (from the reference record of this pathway):
Phytochromes are photoreceptors that respond to red and far-red light in photosynthetic organisms. Phytochromes are dimeric proteins with each monomer covalently attached with a bilin chromophore [PMID 16387836, 20534495]. The plant bilin chromophore (3E)-phytochromobilin is synthesized from heme in the chloroplast. The assembly of phytochrome occurs in the cytoplasm. The committed step in phytochromobilin biosynthesis is catalyzed by heme oxygenase (HO). Although HOs with other regiospecificities were known from bacteria and insects, the Arabidopsis HOs were shown to only produce biliverdin (BV) IXalpha isomer from heme [PMID 19860740]. BV is subsequently reduced in plants to (3Z)- and (3E)-phytochromobilin [PMID 7744741]. It's not clear whether the isomerization of (3Z) to (3E)-phytochromobilin is enzyme catalyzed or spontaneous. Different BV reductases with unique double bond specificities found in different organisms divert BV to distinct end products, such as bilirubin in mammals, phycocyanobilin and phycoerythrobilin in cyanobacteria and red algae, and phytochromobilin in plants and green algae [PMID 11283349].

Reactions in order:
1. protoheme + 3 dioxygen + 6 reduced ferredoxin [iron-sulfur] cluster + 8 H+ => biliverdin-IX-α + Fe2+ + carbon monoxide + 6 oxidized ferredoxin [iron-sulfur] cluster + 3 H2O (EC 1.14.15.20; RXN-17523)
   enzyme: heme oxygenase, encoded by MD02G1031400, MD15G1086700, MD15G1173000
2. biliverdin-IX-α + 2 reduced ferredoxin [iron-sulfur] cluster + 2 H+ => (3Z)-phytochromobilin + 2 oxidized ferredoxin [iron-sulfur] cluster (EC 1.3.7.4; 1.3.7.4-RXN)
   enzyme: phytochromobilin:ferredoxin oxidoreductase, encoded by MD03G1168900, MD03G1169100
3. (3Z)-phytochromobilin => (3E)-phytochromobilin (EC 5.2.1; RXN-13968)
   no enzyme is linked to this step in the database

Genes (5): MD02G1031400, MD15G1086700, MD15G1173000, MD03G1168900, MD03G1169100
